# Phagosome - Oryza sativa japonica (Japanese rice)
KEGG pathway osa04145
Organism: Oryza sativa japonica (Japanese rice) (Eukaryotes > Plants > Monocots > Grass family)
The steps and any description are KEGG's general ones. This genome's genes are matched to them by orthology.
Class: Cellular Processes > Transport and catabolism

Phagocytosis is the process of taking in relatively large particles by a cell, and is a central mechanism in the tissue remodeling, inflammation, and defense against infectious agents. A phagosome is formed when the specific receptors on the phagocyte surface recognize ligands on the particle surface. After formation, nascent phagosomes progressively acquire digestive characteristics. This maturation of phagosomes involves regulated interaction with the other membrane organelles, including recycling endosomes, late endosomes and lysosomes. The fusion of phagosomes and lysosomes releases toxic products that kill most bacteria and degrade them into fragments. However, some bacteria have strategies to escape the bactericidal mechanisms associated with phagocytosis and survive within host phagocytes.

[Interactions and regulation (reference wiring, genes placed by orthology)]
GLUP4 group (GLUP4, 4331646 [RAB5A], 4333662 [RAB5A], 4348725 [RAB5A]) binds 4337982 [PIK3C3]/4345232 [PIK3C3].

[Genes]
4330669: dynamin-2A [K01528; EC 3.6.5.5]
4340644: dynamin-2B [K01528; EC 3.6.5.5]
4345610: dynamin-2A [K01528; EC 3.6.5.5]
4336482: syntaxin-81 [K08492]
4351534: syntaxin-81 isoform X1 [K08492]
4334384: 25.3 kDa vesicle transport protein SEC22-1 isoform X1 [K08517]
9270655: 25.3 kDa vesicle transport protein SEC22-1 [K08517]
9271327: 25.3 kDa vesicle transport protein SEC22-1 [K08517]
GPA2 (4332330): vacuolar protein sorting-associated protein 9A [K20131]
4334742: vacuolar protein sorting-associated protein 9A-like isoform X1 [K20131]
4331646: ras-related protein RABF1 [K07887]
4333662: ras-related protein Rab5A-like [K07887]
4348725: ras-related protein RABF1 [K07887]
GLUP4 (4352862): ras-related protein Rab5A [K07887]
4337982: phosphatidylinositol 3-kinase, root isoform [K00914; EC 2.7.1.137]
4345232: phosphatidylinositol 3-kinase, root isoform isoform X1 [K00914; EC 2.7.1.137]
4328470: V-type proton ATPase catalytic subunit [K02145; EC 7.1.2.2]
4341751: V-type proton ATPase catalytic subunit [K02145; EC 7.1.2.2]
4327833: V-type proton ATPase subunit [K02147]
4341339: V-type proton ATPase subunit [K02147]
4339800: V-type proton ATPase subunit [K02148]

[Compounds on the reference map, across all species]
1-Phosphatidyl-1D-myo-inositol 3-phosphate

[Related pathways]
Lysosome; Endocytosis; Toll-like receptor signaling pathway

[References]
Stuart LM and Ezekowitz RA. Phagocytosis: elegant complexity. Immunity 22:539-50 (2005) doi:10.1016/j.immuni.2005.05.002
Tjelle TE et al. Phagosome dynamics and function.
Dupuy AG and Caron E. Integrin-dependent phagocytosis: spreading from microadhesion to new concepts. J Cell Sci 121:1773-83 (2008) doi:10.1242/jcs.018036
Brumell JH and Grinstein S. Salmonella redirects phagosomal maturation. Curr Opin Microbiol 7:78-84 (2004) doi:10.1016/j.mib.2003.12.005
Huynh KK et al. LAMP proteins are required for fusion of lysosomes with phagosomes. EMBO J 26:313-24 (2007) doi:10.1038/sj.emboj.7601511
Luzio JP et al. Lysosomes: fusion and function. Nat Rev Mol Cell Biol 8:622-32 (2007) doi:10.1038/nrm2217
Sumimoto H. Structure, regulation and evolution of Nox-family NADPH oxidases that produce reactive oxygen species. FEBS J 275:3249-77 (2008) doi:10.1111/j.1742-4658.2008.06488.x
